Terpenoid biosynthesis in Diplodia corticola

Class: Secondary metabolite biosynthesis. Proteins placed by automatic annotation (unreviewed entries).

Member: 4-hydroxybenzoate polyprenyltransferase (EC 2.5.1.39). Genes: BKCO1_5300089 (A0A1J9QQ37)
  an all-trans-polyprenyl diphosphate + 4-hydroxybenzoate = a 4-hydroxy-3-(all-trans-polyprenyl)benzoate + diphosphate [RHEA:44504]
